D-myo-inositol (1,4,5)-trisphosphate degradation

Organism: Medicago truncatula
Source: MtruncatulaCyc table of 20230103 (computationally predicted pathway/genome database)

Identifier: PWY-6363
Pathway class: Cyclitol Degradation
Linked pathways: myo-inositol -> 3-phosphoinositide biosynthesis -> D-myo-inositol (1,4,5)-trisphosphate biosynthesis; D-myo-inositol (1,4,5)-trisphosphate -> D-myo-inositol (1,4,5)-trisphosphate biosynthesis
Evidence in the reference record: computational

Summary (from the reference record of this pathway):
Summary from MetaCyc: D-myo-inositol (1,4,5)-trisphosphate is a secondary messenger molecule used in signal transduction and lipid signaling in eukaryotic cells. It mediates the biological response of a large number of hormones and neurotransmitters in target cells by regulating calcium release from intracellular stores. D-myo-inositol (1,4,5)-trisphosphate is synthesized by hydrolysis of phosphatidylinositol 4,5-bisphosphate (PIP2), a phospholipid that is located in the plasma membrane, by the action of phospholipase C, as described in D-myo-inositol (1,4,5)-trisphosphate biosynthesis. Once formed, the levels of D-myo-inositol (1,4,5)-trisphosphate are tightly regulated by two mechanisms. In the first mechanism, which is described in this pathway, the compound is dephosphorylated in three successive steps, via D-myo-inositol (1,4)-bisphosphate and 1D-myo-inositol 4-monophosphate [PMID 6285891, 6095097], providing myo-inositol that can be recycled to the plasma membrane as posphatidylinositol. In the second mechanism, D-myo-inositol (1,4,5)-trisphosphate is phosphorylated further to generate additional phosphoinositol compounds, many of which play key roles in various cellular processes (see D-myo-inositol (1,3,4)-trisphosphate biosynthesis).

Reaction steps:
1. H2O + D-myo-inositol (1,4,5)-trisphosphate => D-myo-inositol (1,4)-bisphosphate + phosphate (EC 3.1.3.56; 3.1.3.56-RXN)
   enzyme: Ins(1,4,5)P3 5-phosphatase, encoded by MtrunA17_Chr4g0054941, MtrunA17_Chr4g0054951, MtrunA17_Chr5g0400311, MtrunA17_Chr6g0474691, MtrunA17_Chr6g0488541
2. D-myo-inositol (1,4)-bisphosphate + H2O => phosphate + 1D-myo-inositol 4-monophosphate (EC 3.1.3.57; 3.1.3.57-RXN)
   enzyme: inositol 1,4-bisphosphate 1-phosphatase, encoded by MtrunA17_Chr4g0052431
3. 1D-myo-inositol 4-monophosphate + H2O => myo-inositol + phosphate (EC 3.1.3.25; RXN-10952)
   no enzyme is linked to this step in the database

Genes (6): MtrunA17_Chr4g0054941, MtrunA17_Chr4g0054951, MtrunA17_Chr5g0400311, MtrunA17_Chr6g0474691, MtrunA17_Chr6g0488541, MtrunA17_Chr4g0052431
